Virion - Ebolavirus, Lyssavirus and Morbillivirus - Spodoptera litura (tobacco cutworm)
KEGG pathway sliu03265
Organism: Spodoptera litura (tobacco cutworm) (Eukaryotes > Animals > Insects > Lepidoptera)
The steps and any description are KEGG's general ones. This genome's genes are matched to them by orthology.
Class: Genetic Information Processing > Information processing in viruses

Genes
- Npc1a (111353775): Niemann-Pick C1 protein isoform X1 [K12385]
- 111356472: Niemann-Pick type protein homolog 1B-like [K12385]
- LOC111356572 (111356572): fasciclin-2-like isoform X1 [K06491]
- Fas2 (111356763): fasciclin-2 isoform X1 [K06491]
